Phospholipid metabolism in Flaviaesturariibacter aridisoli

Class: Lipid metabolism. Proteins placed by automatic annotation (unreviewed entries).

Member: acyl phosphate:glycerol-3-phosphate acyltransferase (EC 2.3.1.275). Genes: plsY (E0486_04250, A0A4R4E3C0)
  an acyl phosphate + sn-glycerol 3-phosphate = a 1-acyl-sn-glycero-3-phosphate + phosphate [RHEA:34075]
Member: phosphate acyltransferase (EC 2.3.1.274). Genes: plsX (E0486_13030, A0A4R4E216)
  a fatty acyl-[ACP] + phosphate = an acyl phosphate + holo-[ACP] [RHEA:42292]
